Organism: Phytoactinopolyspora halophila. Proteins placed by automatic annotation (unreviewed entries).

Member: aconitate hydratase (EC 4.2.1.3). Genes: acnA (DPM12_04750, A0A329QYN3)
  citrate = D-threo-isocitrate [RHEA:10336]
Member: 3-isopropylmalate dehydratase (EC 4.2.1.33). Genes: leuC (DPM12_18875, A0A329QE88)
  (2R,3S)-3-isopropylmalate = (2S)-2-isopropylmalate [RHEA:32287]

Pathway: propanoate degradation (organic acid metabolism) in Phytoactinopolyspora halophila.
